A KEGG organism pathway
Organism: Alkalitalea saponilacus (Prokaryotes > Bacteria > Bacteroidota > Alkalitalea)
Projected from a reference pathway through KEGG orthologs, so not all of it need apply to this organism.
Only part of this genome's gene assignments is listed here.

## Reaction sequence 1 (genes listed for only part of it)
1) 5-Phospho-alpha-D-ribose 1-diphosphate <=> 1-(5-Phospho-D-ribosyl)-ATP. 1-(5-Phospho-D-ribosyl)-ATP + Diphosphate <=> ATP + 5-Phospho-alpha-D-ribose 1-diphosphate (R01071, EC 2.4.2.17). Catalysed by ATP phosphoribosyltransferase: CDL62_05740.
2) 1-(5-Phospho-D-ribosyl)-ATP => Phosphoribosyl-AMP. Reaction R04035.
3) Phosphoribosyl-AMP => 5-(5-Phospho-D-ribosylaminoformimino)-1-(5-phosphoribosyl)-imidazole-4-carboxamide. Reaction R04037.
4) 5-(5-Phospho-D-ribosylaminoformimino)-1-(5-phosphoribosyl)-imidazole-4-carboxamide => N-(5'-Phospho-D-1'-ribulosylformimino)-5-amino-1-(5''-phospho-D-ribosyl)-4-imidazolecarboxamide. Reaction R04640.
5) N-(5'-Phospho-D-1'-ribulosylformimino)-5-amino-1-(5''-phospho-D-ribosyl)-4-imidazolecarboxamide => D-erythro-1-(Imidazol-4-yl)glycerol 3-phosphate. N-(5'-Phospho-D-1'-ribulosylformimino)-5-amino-1-(5''-phospho-D-ribosyl)-4-imidazolecarboxamide + L-Glutamine <=> D-erythro-1-(Imidazol-4-yl)glycerol 3-phosphate + 1-(5'-Phosphoribosyl)-5-amino-4-imidazolecarboxamide + L-Glutamate (R04558, EC 4.3.2.10). Catalysed by imidazole glycerol-phosphate synthase subunit HisF: CDL62_04745; imidazole glycerol-phosphate synthase subunit HisH: hisH (CDL62_04735).
6) D-erythro-1-(Imidazol-4-yl)glycerol 3-phosphate => 3-(Imidazol-4-yl)-2-oxopropyl phosphate. D-erythro-1-(Imidazol-4-yl)glycerol 3-phosphate <=> 3-(Imidazol-4-yl)-2-oxopropyl phosphate + H2O (R03457, EC 4.2.1.19). Catalysed by imidazoleglycerol-phosphate dehydratase / histidinol-phosphatase: CDL62_05720.
7) 3-(Imidazol-4-yl)-2-oxopropyl phosphate <=> L-Histidinol phosphate. L-Histidinol phosphate + 2-Oxoglutarate <=> 3-(Imidazol-4-yl)-2-oxopropyl phosphate + L-Glutamate (R03243, EC 2.6.1.9). Catalysed by histidinol-phosphate aminotransferase: hisC (CDL62_05730).
8) L-Histidinol phosphate => L-Histidinol. L-Histidinol phosphate + H2O <=> L-Histidinol + Orthophosphate (R03013, EC 3.1.3.15). Catalysed by imidazoleglycerol-phosphate dehydratase / histidinol-phosphatase: CDL62_05720; histidinol-phosphatase (PHP family): CDL62_16090.
9) L-Histidinol => L-Histidinal. L-Histidinol + NAD+ <=> L-Histidinal + NADH + H+ (R03012, EC 1.1.1.23). Catalysed by histidinol dehydrogenase: hisD (CDL62_05735).
10) L-Histidinal => L-Histidine. L-Histidinal + H2O + NAD+ <=> L-Histidine + NADH + H+ (R01163, EC 1.1.1.23). Catalysed by histidinol dehydrogenase: hisD.

## Further reactions
  L-Glutamate + L-Cysteine => gamma-L-Glutamyl-L-cysteine. ATP + L-Glutamate + L-Cysteine <=> ADP + Orthophosphate + gamma-L-Glutamyl-L-cysteine (R00894, EC 6.3.2.2). Catalysed by glutamate---cysteine ligase: CDL62_00385.

The pathway described above: Histidine metabolism - Alkalitalea saponilacus
KEGG pathway asx00340
Class: Metabolism > Amino acid metabolism
